One subsystem of 16bestgem Heterosigma akashiwo, a genome-scale metabolic model of Heterosigma akashiwo: 3 reactions and 4 genes.

1. Trimethylaminoacetate:L-homosysteine S-methyltransferase
   L-homocysteine + glycine betaine → L-methionine + N,N-dimethylglycine  (cytosol)
   Genes: H_akashiwo_Contig1_247_1

2. 5-Methyltetrahydrofolate:L-homocysteine S-methyltransferase
   a 5-methyltetrahydrofolate + L-homocysteine → L-methionine + a tetrahydrofolate  (cytosol)
   Genes: H_akashiwo_Contig952_8_4

3. Homocysteine Methyltransferase
   S-methyl-L-methionine + L-homocysteine → H+ + 2 L-methionine  (cytosol)
   Genes: (H_akashiwo_Contig1_247_1) or (H_akashiwo_Contig87_18_1) or (H_akashiwo_Contig1186_7_1)

Subsystem: L-methionine salvage from L-homocysteine